Pathway: Protein processing in endoplasmic reticulum - Maridesulfovibrio hydrothermalis
KEGG pathway dhy04141
Organism: Maridesulfovibrio hydrothermalis (Prokaryotes > Bacteria > Thermodesulfobacteriota > Maridesulfovibrio)
Derived from the reference map by orthology, which does not show that the pathway is active here.
Only part of this genome's gene assignments is listed here.
Class: Genetic Information Processing > Folding, sorting and degradation

## Genes
htpG (DESAM_21088): molecular chaperone HtpG [K04079]
